One subsystem of EMBL GEMs Mycobacterium cosmeticum DSM 44829, a genome-scale metabolic model of Mycobacterium cosmeticum DSM 44829: 5 reactions and 11 genes.
The model file names no subsystems; reactions are grouped by the subsystem or pathway that their identifiers have in BiGG, VMH, KEGG or MetaCyc, so a group may be only a fragment of its pathway.

reaction | equation | compartment | EC | gene rule | PMID
Lacaldehyde reductase (R-propane-1,2-diol forming) | H+ + D-Lactaldehyde + NADH ⇌ (R)-Propane-1,2-diol + NAD+ | cytosol | 1.1.1.77 | WP_036404842.1 | -
Methylglyoxal synthase | Dihydroxyacetone phosphate → Methylglyoxal + Phosphate | cytosol | 4.2.3.3 | WP_036400862.1 (can also be spontaneous) | -
Aldose reductase (methylglyoxal) | H+ + Methylglyoxal + NADPH → Acetol + NADP+ | cytosol | 1.1.1.- | WP_036396248.1 or WP_036396380.1 or WP_036398393.1 or WP_036404538.1 | -
Lactoylglutathione lyase | Reduced glutathione + Methylglyoxal → (R)-S-Lactoylglutathione | cytosol | 4.4.1.5 | WP_024449662.1 or WP_036400189.1 | -
Hydroxyacylglutathione hydrolase | H2O + (R)-S-Lactoylglutathione → Reduced glutathione + H+ + D-Lactate | cytosol | 3.1.2.6 | WP_036396397.1 or WP_036396640.1 or WP_036401517.1 | -

Genes: WP_036396248.1, WP_036396380.1, WP_036398393.1, WP_036404538.1, WP_036396397.1, WP_036396640.1, WP_036401517.1, WP_036404842.1, WP_024449662.1, WP_036400189.1, WP_036400862.1

Subsystem: Methylglyoxal Metabolism